ecModel_batch (Yeast-Species-GEMs, ec_Eremothecium_sinecaudum_GEM): Gluconeogenesis
Organism: Eremothecium sinecaudum
79 reactions and 45 genes.

1. 3-methyl-2-oxobutanoate decarboxylase (r_0062), EC 4.1.1.-, 4.1.1.1, 4.1.1.43, 4.1.1.74
   3-methyl-2-oxobutanoate + H+ -> CO2 + isobutyraldehyde  (cytoplasm)
   Genes: PDC6 or PDC1 or PDC5

2. aldehyde dehydrogenase (isobutyl alcohol, NADP) (r_0184), EC 1.1.1.2
   H+ + isobutyraldehyde + NADPH -> isobutanol + NADP(+)  (cytoplasm)
   Genes: ADH7

3. aldehyde dehydrogenase (acetaldehyde, NADP) (r_0173), EC 1.2.1.4
   acetaldehyde + H2O + NADP(+) -> acetate + 2 H+ + NADPH  (cytoplasm)
   Genes: ALD6

4. acetyl-CoA synthetase (No1) (r_0112No1)
   acetate + ATP + CoA + 2.9551e-08 prot_A0A120K263 -> acetyl-CoA + AMP + diphosphate  (cytoplasm)
   Genes: ACS1

5. aldehyde dehydrogenase (indole-3-acetaldehyde, NADP) (r_0177), EC 1.2.1.4
   H2O + indol-3-ylacetaldehyde + NADP(+) -> 2 H+ + indole-3-acetate + NADPH  (cytoplasm)
   Genes: ALD6

6. aldehyde dehydrogenase (isobutyl alcohol, NAD) (No1) (r_0182No1)
   H+ + isobutyraldehyde + NADH + 8.0515e-06 prot_A0A0X8HV18 -> isobutanol + NAD  (cytoplasm)
   Genes: SFA1

7. 3-methyl-2-oxopentanoate decarboxylase (r_0064), EC 4.1.1.-, 4.1.1.1, 4.1.1.43, 4.1.1.74
   (S)-3-methyl-2-oxopentanoate + H+ -> 2-methylbutanal + CO2  (cytoplasm)
   Genes: THI3 or PDC6 or PDC1 or PDC5

8. aldehyde dehydrogenase (2-methylbutanol, NADP) (r_0168), EC 1.1.1.-, 1.1.1.2
   2-methylbutanal + H+ + NADPH -> 2-methylbutanol + NADP(+)  (cytoplasm)
   Genes: ADH7 or YPR1

9. aldehyde dehydrogenase (2-methylbutanol, NAD) (No1) (r_0166No1)
   2-methylbutanal + H+ + NADH + 8.0515e-06 prot_A0A0X8HV18 -> 2-methylbutanol + NAD  (cytoplasm)
   Genes: SFA1

10. 4-methyl-2-oxopentanoate decarboxylase (r_0072), EC 4.1.1.-
   4-methyl-2-oxopentanoate + H+ -> 3-methylbutanal + CO2  (cytoplasm)
   Genes: THI3

11. aldehyde dehydrogenase (isoamyl alcohol, NADP) (r_0181), EC 1.1.1.2
   3-methylbutanal + H+ + NADPH -> isoamylol + NADP(+)  (cytoplasm)
   Genes: ADH7

12. aldehyde dehydrogenase (isoamyl alcohol, NAD) (No1) (r_0179No1)
   3-methylbutanal + H+ + NADH + 8.0515e-06 prot_A0A0X8HV18 -> isoamylol + NAD  (cytoplasm)
   Genes: SFA1

13. acetyl-CoA synthetase nuclear (r_0114), EC 6.2.1.1
   acetate + ATP + CoA -> acetyl-CoA + AMP + diphosphate  (nucleus)
   Genes: ACS2

14. mitochondrial alcohol dehydrogenase (r_0165), EC 1.1.1.1
   acetaldehyde + H+ + NADH -> ethanol + NAD  (mitochondrion)
   Genes: ADH3

15. aldehyde dehydrogenase (2-methylbutanol, NAD) (r_0167), EC 1.1.1.1
   2-methylbutanal + H+ + NADH -> 2-methylbutanol + NAD  (mitochondrion)
   Genes: ADH3

16. aldehyde dehydrogenase (2-phenylethanol, NAD) (r_0170), EC 1.1.1.1
   H+ + NADH + phenylacetaldehyde -> 2-phenylethanol + NAD  (mitochondrion)
   Genes: ADH3

17. aldehyde dehydrogenase (2-phenylethanol, NADP) (r_0171), EC 1.1.1.2
   H+ + NADPH + phenylacetaldehyde -> 2-phenylethanol + NADP(+)  (cytoplasm)
   Genes: ADH7

18. aldehyde dehydrogenase (3-aminopropanal, NAD) (r_0172), EC 1.2.1.3
   3-aminopropanal + H2O + NAD -> beta-alanine + 2 H+ + NADH  (cytoplasm)
   Genes: ALD3 or ALD2

19. aldehyde dehydrogenase (acetylaldehyde, NAD) (r_0174), EC 1.2.1.5
   acetaldehyde + H2O + NAD -> acetate + 2 H+ + NADH  (mitochondrion)
   Genes: ALD4

20. acetyl-CoA synthetase (No1) (r_0113No1)
   acetate [mitochondrion] + ATP [mitochondrion] + CoA [mitochondrion] + 2.9551e-08 prot_A0A120K263 [cytoplasm] -> acetyl-CoA [mitochondrion] + AMP [mitochondrion] + diphosphate [mitochondrion]
   Genes: ACS1

21. aldehyde dehydrogenase (acetylaldehyde, NADP) (r_0175), EC 1.2.1.5
   acetaldehyde + H2O + NADP(+) -> acetate + 2 H+ + NADPH  (mitochondrion)
   Genes: ALD5 or ALD4

22. aldehyde dehydrogenase (indole-3-acetaldehyde, NAD) (r_0176), EC 1.2.1.5
   H2O + indol-3-ylacetaldehyde + NAD -> 2 H+ + indole-3-acetate + NADH  (mitochondrion)
   Genes: ALD4

23. aldehyde dehydrogenase (indole-3-acetaldehyde, NADP) (r_0178), EC 1.2.1.5
   H2O + indol-3-ylacetaldehyde + NADP(+) -> 2 H+ + indole-3-acetate + NADPH  (mitochondrion)
   Genes: ALD5 or ALD4

24. aldehyde dehydrogenase (isoamyl alcohol, NAD) (r_0180), EC 1.1.1.1
   3-methylbutanal + H+ + NADH -> isoamylol + NAD  (mitochondrion)
   Genes: ADH3

25. aldehyde dehydrogenase (isobutyl alcohol, NAD) (r_0183), EC 1.1.1.1
   H+ + isobutyraldehyde + NADH -> isobutanol + NAD  (mitochondrion)
   Genes: ADH3

26. aldehyde dehydrogenase (phenylacetaldehyde, NAD) (r_0185), EC 1.2.1.3
   H2O + NAD + phenylacetaldehyde -> 2 H+ + NADH + phenylacetic acid  (cytoplasm)
   Genes: ALD3 or ALD2

27. aldehyde dehydrogenase (tryptophol, NAD) (r_0187), EC 1.1.1.1
   H+ + indol-3-ylacetaldehyde + NADH -> NAD + tryptophol  (mitochondrion)
   Genes: ADH3

28. Aminobutyraldehyde dehydrogenase (r_0201), EC 1.2.1.5
   4-aminobutanal + H2O + NAD -> gamma-aminobutyrate + 2 H+ + NADH  (mitochondrion)
   Genes: ALD4

29. indole-3-pyruvate decarboxylase (r_0567), EC 4.1.1.-, 4.1.1.1, 4.1.1.43, 4.1.1.74
   H+ + indole-3-pyruvate -> CO2 + indol-3-ylacetaldehyde  (cytoplasm)
   Genes: PDC6 or PDC1 or PDC5

30. aldehyde dehydrogenase (tryptophol, NAD) (No1) (r_0186No1)
   H+ + indol-3-ylacetaldehyde + NADH + 8.0515e-06 prot_A0A0X8HV18 -> NAD + tryptophol  (cytoplasm)
   Genes: SFA1

31. phosphoenolpyruvate carboxykinase (r_0884), EC 4.1.1.49
   ATP + oxaloacetate -> ADP + CO2 + phosphoenolpyruvate  (cytoplasm)
   Genes: PCK1

32. enolase (reversible) (r_0366_REV), EC 4.2.1.11
   H2O + phosphoenolpyruvate -> 2-phospho-D-glyceric acid  (cytoplasm)
   Genes: ERR2 or ENO1 or ENO2 or ERR3 or ERR1

33. enolase (r_0366), EC 4.2.1.11
   2-phospho-D-glyceric acid -> H2O + phosphoenolpyruvate  (cytoplasm)
   Genes: ERR2 or ENO1 or ENO2 or ERR3 or ERR1

34. pyruvate kinase (No1) (r_0962No1)
   ADP + H+ + phosphoenolpyruvate + 1.1973e-06 prot_A0A0X8HT91 -> ATP + pyruvate  (cytoplasm)
   Genes: AW171_hschr52992

35. pyruvate decarboxylase (r_0959), EC 4.1.1.-, 4.1.1.1, 4.1.1.43, 4.1.1.74
   H+ + pyruvate -> acetaldehyde + CO2  (cytoplasm)
   Genes: PDC6 or PDC1 or PDC5

36. acetaldehyde condensation (r_0095), EC 4.1.1.-, 4.1.1.1, 4.1.1.43, 4.1.1.74
   2 acetaldehyde -> (R)-acetoin  (cytoplasm)
   Genes: PDC6 or PDC1 or PDC5

37. pyruvate decarboxylase (acetoin-forming) (r_0960), EC 4.1.1.-, 4.1.1.1, 4.1.1.43, 4.1.1.74
   acetaldehyde + H+ + pyruvate -> (R)-acetoin + CO2  (cytoplasm)
   Genes: PDC6 or PDC1 or PDC5

38. alcohol dehydrogenase, (acetaldehyde to ethanol) (r_2115), EC 1.1.1.1
   acetaldehyde + H+ + NADH -> ethanol + NAD  (cytoplasm)
   Genes: ADH5 or ADH1

39. alcohol dehydrogenase (ethanol to acetaldehyde) (r_0163), EC 1.1.1.1
   ethanol + NAD -> acetaldehyde + H+ + NADH  (cytoplasm)
   Genes: ADH2

40. acetaldehyde dehydrogenase (r_2116), EC 1.2.1.3
   acetaldehyde + H2O + NAD -> acetate + H+ + NADH  (cytoplasm)
   Genes: ALD2 or ALD5 or ALD4

41. phosphoglycerate mutase (reversible) (arm) (arm_r_0893_REV)
   2-phospho-D-glyceric acid -> pmet_r_0893_REV  (cytoplasm)
   Genes: AW171_hschr265 or GPM1

42. phosphoglycerate mutase (reversible) (No1) (r_0893_REVNo1)
   5.2411e-07 prot_A0A120K0P8 + pmet_r_0893_REV -> 3-phosphonato-D-glycerate(3-)  (cytoplasm)
   Genes: AW171_hschr265

43. phosphoglycerate mutase (arm) (arm_r_0893)
   3-phosphonato-D-glycerate(3-) -> pmet_r_0893  (cytoplasm)
   Genes: AW171_hschr265 or GPM1

44. phosphoglycerate mutase (No1) (r_0893No1)
   pmet_r_0893 + 5.2411e-07 prot_A0A120K0P8 -> 2-phospho-D-glyceric acid  (cytoplasm)
   Genes: AW171_hschr265

45. phosphoglycerate mutase (No2) (r_0893No2)
   5.2411e-07 prot_A0A109V0G8 + pmet_r_0893 -> 2-phospho-D-glyceric acid  (cytoplasm)
   Genes: GPM1

46. phosphoglycerate kinase (reversible) (No1) (r_0892_REVNo1)
   3-phosphonato-D-glycerate(3-) + ATP + 7.8468e-07 prot_A0A0X8HRB3 -> 1,3-bisphospho-D-glycerate + ADP  (cytoplasm)
   Genes: PGK1

47. diphosphoglyceromutase (No1) (r_0356No1)
   1,3-bisphospho-D-glycerate + 5.2411e-07 prot_A0A109V0G8 -> 2,3-bisphospho-D-glyceric acid + H+  (cytoplasm)
   Genes: GPM1

48. diphosphoglyceromutase (reversible) (No1) (r_0356_REVNo1)
   2,3-bisphospho-D-glyceric acid + H+ + 5.2411e-07 prot_A0A109V0G8 -> 1,3-bisphospho-D-glycerate  (cytoplasm)
   Genes: GPM1

49. phosphoglycerate kinase (No1) (r_0892No1)
   1,3-bisphospho-D-glycerate + ADP + 2.8842e-07 prot_A0A0X8HRB3 -> 3-phosphonato-D-glycerate(3-) + ATP  (cytoplasm)
   Genes: PGK1

50. glyceraldehyde-3-phosphate dehydrogenase (reversible) (No1) (r_0486_REVNo1)
   1,3-bisphospho-D-glycerate + H+ + NADH + 3.7742e-06 prot_A0A109UYN1 -> glyceraldehyde 3-phosphate + NAD + phosphate  (cytoplasm)

51. glyceraldehyde-3-phosphate dehydrogenase (No1) (r_0486No1)
   glyceraldehyde 3-phosphate + NAD + phosphate + 9.5785e-06 prot_A0A109UYN1 -> 1,3-bisphospho-D-glycerate + H+ + NADH  (cytoplasm)

52. fructose-bisphosphate aldolase (reversible) (No1) (r_0450_REVNo1)
   dihydroxyacetone phosphate + glyceraldehyde 3-phosphate + 0.13889 prot_A0A0X8HSX2 -> D-fructose 1,6-bisphosphate  (cytoplasm)
   Genes: FBA1

53. fructose-bisphosphatase (r_0449), EC 3.1.3.11
   D-fructose 1,6-bisphosphate + H2O -> D-fructose 6-phosphate + phosphate  (cytoplasm)
   Genes: FBP1

54. phosphofructokinase (No1) (r_0886No1)
   ATP + D-fructose 6-phosphate + 7.7809e-07 prot_A0A0X8HTZ2 -> ADP + D-fructose 1,6-bisphosphate + H+  (cytoplasm)
   Genes: PFK1

55. fructose-bisphosphate aldolase (No1) (r_0450No1)
   D-fructose 1,6-bisphosphate + 6.0386e-06 prot_A0A0X8HSX2 -> dihydroxyacetone phosphate + glyceraldehyde 3-phosphate  (cytoplasm)
   Genes: FBA1

56. triose-phosphate isomerase (No1) (r_1054No1)
   dihydroxyacetone phosphate + 5.5556e-07 prot_A0A109V039 -> glyceraldehyde 3-phosphate  (cytoplasm)
   Genes: TPI1

57. triose-phosphate isomerase (reversible) (No1) (r_1054_REVNo1)
   glyceraldehyde 3-phosphate + 1.6633e-08 prot_A0A109V039 -> dihydroxyacetone phosphate  (cytoplasm)
   Genes: TPI1

58. D-fructose 1-phosphate D-glyceraldehyde-3-phosphate-lyase (reversible) (No1) (r_0322_REVNo1)
   D-glyceraldehyde + dihydroxyacetone phosphate + 0.13889 prot_A0A0X8HSX2 -> D-fructose 1-phosphate  (cytoplasm)
   Genes: FBA1

59. D-fructose 1-phosphate D-glyceraldehyde-3-phosphate-lyase (No1) (r_0322No1)
   D-fructose 1-phosphate + 4.5687e-05 prot_A0A0X8HSX2 -> D-glyceraldehyde + dihydroxyacetone phosphate  (cytoplasm)
   Genes: FBA1

60. sedoheptulose 1,7-bisphosphate D-glyceraldehyde-3-phosphate-lyase (reversible) (No1) (r_0990_REVNo1)
   D-erythrose 4-phosphate + dihydroxyacetone phosphate + 0.13889 prot_A0A0X8HSX2 -> sedoheptulose 1,7-bisphosphate  (cytoplasm)
   Genes: FBA1

61. sedoheptulose bisphosphatase (r_2126), EC 3.1.3.37
   sedoheptulose 1,7-bisphosphate -> phosphate + sedoheptulose 7-phosphate  (cytoplasm)
   Genes: SHB17

62. phosphofructokinase (s7p) (No1) (r_0887No1)
   ATP + sedoheptulose 7-phosphate + 7.7809e-07 prot_A0A0X8HTZ2 -> ADP + H+ + sedoheptulose 1,7-bisphosphate  (cytoplasm)
   Genes: PFK1

63. sedoheptulose 1,7-bisphosphate D-glyceraldehyde-3-phosphate-lyase (No1) (r_0990No1)
   sedoheptulose 1,7-bisphosphate + 0.092593 prot_A0A0X8HSX2 -> D-erythrose 4-phosphate + dihydroxyacetone phosphate  (cytoplasm)
   Genes: FBA1

64. glucose-6-phosphate isomerase (reversible) (No1) (r_0467_REVNo1)
   D-fructose 6-phosphate + 4.2735e-07 prot_A0A0X8HSU0 -> D-glucose 6-phosphate  (cytoplasm)
   Genes: PGI1

65. phosphoglucomutase (r_0888), EC 5.4.2.2
   D-glucose 6-phosphate -> D-glucose 1-phosphate  (cytoplasm)
   Genes: PGM2 or AW171_hschr2397

66. phosphoglucomutase (reversible) (r_0888_REV), EC 5.4.2.2
   D-glucose 1-phosphate -> D-glucose 6-phosphate  (cytoplasm)
   Genes: PGM2 or AW171_hschr2397

67. glucose-6-phosphate isomerase (No1) (r_0467No1)
   D-glucose 6-phosphate + 2.7778e-07 prot_A0A0X8HSU0 -> D-fructose 6-phosphate  (cytoplasm)
   Genes: PGI1

68. phosphoglycerate mutase (reversible) (No2) (r_0893_REVNo2)
   5.2411e-07 prot_A0A109V0G8 + pmet_r_0893_REV -> 3-phosphonato-D-glycerate(3-)  (cytoplasm)
   Genes: GPM1

69. aldehyde dehydrogenase (2-phenylethanol, NAD) (No1) (r_0169No1)
   H+ + NADH + phenylacetaldehyde + 8.0515e-06 prot_A0A0X8HV18 -> 2-phenylethanol + NAD  (cytoplasm)
   Genes: SFA1

70. formaldehyde dehydrogenase (No1) (r_0443No1)
   formaldehyde + glutathione + NAD + 0.0010404 prot_A0A0X8HV18 -> H+ + NADH + S-formylglutathione  (cytoplasm)
   Genes: SFA1

71. hexokinase (D-fructose:ATP) (No1) (r_0533No1)
   ATP + D-fructose + 4.9781e-06 prot_A0A0X8HVU3 -> ADP + D-fructose 6-phosphate + H+  (cytoplasm)
   Genes: HXK2

72. hexokinase (D-glucose:ATP) (No1) (r_0534No1)
   ATP + D-glucose + 4.9781e-06 prot_A0A0X8HVU3 -> ADP + D-glucose 6-phosphate + H+  (cytoplasm)

73. hexokinase (D-mannose:ATP) (No1) (r_0535No1)
   ATP + D-mannose + 4.9781e-06 prot_A0A0X8HVU3 -> ADP + D-mannose 6-phosphate + H+  (cytoplasm)
   Genes: HXK2

74. pyruvate dehydrogenase (No1) (r_0961No1)
   CoA [mitochondrion] + NAD [mitochondrion] + pyruvate [mitochondrion] + 3.9739e-06 prot_A0A0X8HRS7 [cytoplasm] + 3.9739e-06 prot_A0A0X8HVB7 [cytoplasm] + 3.9739e-06 prot_A0A109UY64 [cytoplasm] + 3.9739e-06 prot_A0A120K1D0 [cytoplasm] + 3.9739e-06 prot_A0A120K1W3 [cytoplasm] -> acetyl-CoA [mitochondrion] + CO2 [mitochondrion] + NADH [mitochondrion]
   Genes: PDB1 and PDA1 and LPD1 and PDX1 and LAT1

75. phosphopentomutase (r_0907), EC 5.4.2.2, 5.4.2.7
   alpha-D-ribose 1-phosphate(2-) -> ribose-5-phosphate  (cytoplasm)
   Genes: AW171_hschr2397 or PGM2 or PRM15

76. phosphopentomutase (reversible) (r_0907_REV), EC 5.4.2.2, 5.4.2.7
   ribose-5-phosphate -> alpha-D-ribose 1-phosphate(2-)  (cytoplasm)
   Genes: AW171_hschr2397 or PGM2 or PRM15

77. glycine-cleavage complex (lipoamide) (No1) (r_0505No1)
   dihydrolipoamide [mitochondrion] + NAD [mitochondrion] + 3.0899e-07 prot_A0A0X8HRS7 [cytoplasm] + 3.0899e-07 prot_A0A109UWQ3 [cytoplasm] + 3.0899e-07 prot_A0A120K1S2 [cytoplasm] -> H+ [mitochondrion] + lipoamide [mitochondrion] + NADH [mitochondrion]
   Genes: KGD2 and LPD1 and KGD1

78. oxoglutarate dehydrogenase (lipoamide) (No1) (r_0832No1)
   2-oxoglutarate [mitochondrion] + H+ [mitochondrion] + lipoamide [mitochondrion] + 4.2801e-07 prot_A0A0X8HRS7 [cytoplasm] + 4.2801e-07 prot_A0A109UWQ3 [cytoplasm] + 4.2801e-07 prot_A0A120K1S2 [cytoplasm] -> CO2 [mitochondrion] + S(8)-succinyldihydrolipoamide [mitochondrion]
   Genes: KGD2 and LPD1 and KGD1

79. oxoglutarate dehydrogenase (dihydrolipoamide S-succinyltransferase) (No1) (r_0831No1)
   CoA [mitochondrion] + S(8)-succinyldihydrolipoamide [mitochondrion] + 3.0899e-07 prot_A0A0X8HRS7 [cytoplasm] + 3.0899e-07 prot_A0A109UWQ3 [cytoplasm] + 3.0899e-07 prot_A0A120K1S2 [cytoplasm] -> dihydrolipoamide [mitochondrion] + succinyl-CoA [mitochondrion]
   Genes: KGD2 and LPD1 and KGD1